Organism: Homo sapiens

Predicted complexes listed under this subunit:
1. ZNF253, ZNF888, ZNF12, ZNF528, [this subunit], ZNF324B [hu.MAP3]
2. ZNF253, ZNF324, ZNF888, ZNF12, ZNF528, [this subunit], ZNF324B [hu.MAP3]

Subunit: SPIN3